Burn wound healing
Organism: Pan troglodytes. WikiPathways WP5055.
This pathway was inferred from Homo sapiens pathway WP5055.gpml (WP5055_r141012) with a 82.0% conversion rate.
Classified as: fibroblast; keratinocyte; immune response pathway; myofibroblast cell; cell-extracellular matrix signaling pathway; endothelial cell

This pathway is part of a systematic review on currently known molecular players in burn wound healing in mammalians.

How the pathway is wired (the order is not curated; it follows the arrows of the diagram):
1. SFRP2 leads to SNAI2 (dashed line)
2. SNAI2 leads to BCL2 (dashed line)
3. HOTAIR RNA inhibits ptr-mir-126 (MIR126); ptr-mir-126 (MIR126) inhibits HOTAIR RNA
4. ptr-mir-126 (MIR126) inhibits SCEL
5. ptr-mir-126 (MIR126) leads to MMP9 (dashed line)
6. ptr-mir-126 (MIR126) leads to COL1A2 (dashed line)
7. ptr-mir-126 (MIR126) leads to VEGFA (dashed line)
8. SCEL inhibits MMP9
9. SCEL inhibits COL1A2
10. SCEL inhibits VEGFA
11. TPT1 leads to BCL2 (dashed line)
12. TPT1 inhibits BAX (dashed line)
13. TPT1 inhibits CASP3 (dashed line)
14. TPT1 leads to hsa-miR-324-5p (dashed line)
15. hsa-miR-324-5p inhibits CDK16 (dashed line)
16. TGFB3 leads to CNN2 RNA (dashed line)
17. TGFB2 leads to CNN2 RNA (dashed line)
18. EGF stimulates TGFB1
19. TGFB1 leads to CNN2 RNA (dashed line)
20. TGFB1 leads to SMAD3 {P} (dashed line)
21. TGFB1 leads to hsa-miR-181b (dashed line)
22. TGFB1 leads to INHBA (dashed line)
23. TGFB1 leads to ptr-mir-145 (MIR145) (dashed line)
24. TGFB1 leads to SERPINH1 (dashed line)
25. TGFB1 inhibits ptr-mir-29b-1 (MIR29B-1)
26. TGFB1 leads to ACTA1 (dashed line)
27. TGFB1 leads to COL1A1 (dashed line; PMID 27477081)
28. SMAD3 {P} leads to FN1 RNA (dashed line)
29. SMAD3 {P} leads to TAGLN RNA (dashed line)
30. SMAD3 {P} leads to BRD4 (dashed line)
31. SMAD3 {P} leads to COL1A1 RNA (dashed line)
32. BRD4 leads to NOX4 (dashed line)
33. COL1A1 RNA -- COL1A1
34. COL1A1 -- COL1A1
35. hsa-miR-181b inhibits DCN
36. INHBA leads to AKT1 {P} (dashed line)
37. AKT1 {P} leads to COL1A1 (dashed line)
38. AKT1 {P} leads to ACTA1 (dashed line)
39. ptr-mir-145 (MIR145) inhibits KLF4 (dashed line)
40. KLF4 inhibits ACTA1 (dashed line)
41. SERPINH1 leads to COL1A1 (dashed line)
42. ptr-mir-29b-1 (MIR29B-1) inhibits SERPINH1 (dashed line)
43. ptr-mir-29b-1 (MIR29B-1) inhibits ACTA1
44. ptr-mir-29b-1 (MIR29B-1) inhibits COL1A1 (dashed line)
45. ptr-mir-29b-1 (MIR29B-1) inhibits PECAM1 (dashed line)
46. LGALS1 leads to TGFB1 (dashed line)
47. XIST RNA leads to COL1A1 (dashed line)
48. XIST RNA inhibits ptr-mir-29a (MIR29A)
49. XIST RNA inhibits hsa-miR-29b-3p
50. XIST RNA leads to LIN28A (dashed line)
51. XIST RNA leads to ACTA1 (dashed line)
52. ptr-mir-29a (MIR29A) inhibits MMP7 (dashed line)
53. ptr-mir-29a (MIR29A) inhibits COL1A2 (dashed line)
54. ptr-mir-29a (MIR29A) inhibits VEGFA (dashed line)
55. ptr-mir-29a (MIR29A) inhibits JAG2 (dashed line)
56. ptr-mir-29a (MIR29A) inhibits NOTCH2 (dashed line)
57. ptr-mir-29a (MIR29A) inhibits LIN28A
58. ptr-mir-29a (MIR29A) inhibits HCP5 RNA
59. ptr-mir-29a (MIR29A) inhibits MIAT RNA
60. ptr-mir-29a (MIR29A) inhibits GAS5 RNA
61. ptr-mir-29a (MIR29A) inhibits LINC00338 RNA
62. LIN28A leads to COL1A1 (dashed line)
63. LIN28A leads to ACTA1 (dashed line)
64. hsa-miR-29b-3p inhibits COL1A1
65. hsa-miR-29b-3p inhibits ACTA1
66. FST inhibits INHBA (dashed line)
67. TNF leads to NFKB1 (dashed line)
68. NFKB1 leads to ptr-mir-29b-1 (MIR29B-1) (dashed line)
69. IL1B leads to NFKB1 (dashed line)
70. IFNB1 inhibits KDR RNA (dashed line)
71. IFNA2 inhibits ACTA1 (dashed line)
72. IFNA2 inhibits KDR RNA (dashed line)
73. IFNA2 inhibits CXCL12 (dashed line)
74. IFNA2 inhibits CXCR4 (dashed line)
75. LPS leads to CXCL12 (dashed line; PMID 22092795)
76. LPS binds TLR4
77. TLR4 leads to MYD88 (dashed line)
78. TLR4 leads to PGE2 (dashed line)
79. MYD88 leads to CCL2 (dashed line)
80. MYD88 leads to CXCL8 (dashed line)
81. MYD88 leads to IL6 (dashed line)
82. HULC RNA inhibits COL1A1 (dashed line)
83. HULC RNA inhibits ACTA1 (dashed line)
84. HULC RNA leads to MMP1 (dashed line)
85. HULC RNA inhibits MIR663B (dashed line)
86. HULC RNA inhibits TIMP1 (dashed line)
87. MIR663B leads to TLR4 (dashed line)

Also drawn, without a connecting line: Up- & down- regulated genes (FBN1, TNC, ELN); Sequencing data (hsa-miR-4485-3p, CD248 RNA, VIM RNA, PFN1 RNA, SPARC RNA); Upregulated genes (ICAM1, CXCR2, TAGLN, IL1A RNA, TNFAIP3 RNA, NFKBIZ RNA, NFKBIA RNA, ADAM12 RNA, FOXE1, CD248 RNA, FLG, K2C6A, MMP28, MMP1 RNA, MMP3 RNA, TIMP1 RNA, TIMP2 RNA, MMP2, TLR1 RNA, TLR2 RNA, TLR3 RNA, TLR5 RNA, TLR6 RNA, TLR7 RNA, TLR8 RNA, TLR9 RNA, NOD1 RNA, NOD2 RNA, LY96 RNA, S100A6, S100A9, S100A11, SLURP1, ACh, HMGB1, CASP3, SFRP2, SNAI2, PECAM1, SERPINH1, bsmA, F13A1, FGFR1, FGFR2, FGFR3, FGFR4, CD3E, IL15, Col1a1b RNA, HGF, CXCR4, Cspg4, PDGFRB, KRT222, TP53, Activin, Sulfate, HEXD, AMBP); Downregulated genes (DCN, CXCL1, CXCL14 RNA, ACHA7 (CHRNA7), ACHE, ptr-mir-29b-1 (MIR29B-1), MMP13 RNA)

Members (114): DCN, EGF, CXCL1, CXCL14, CD248, VIM, PFN1, SPARC, TLR4, CXCL8, IL6, CCL2, MYD88, CHRNA7, ACHE, MIR29A, GAS5, LIN28A, XIST, MIR126, SCEL, VEGFA, COL1A2, MMP9, HOTAIR, TGFB2, CNN2, TGFB3, FST, COL1A1, INHBA, AKT1, CXCR4, CXCL12, SMAD3, BRD4, FN1, NOX4, TAGLN, IFNA2, KLF4, MIR145, BCL2, SFRP2, SNAI2, IFNB1, KDR, PECAM1, ACTA1, SERPINH1, NFKB1, TGFB1, IL1B, MIR29B-1, TNF, MMP13, FBN1, TNC, ELN, ICAM1, CXCR2, IL1A, TNFAIP3, NFKBIZ, NFKBIA, ADAM12, FOXE1, FLG, MMP28, MMP1, MMP3, TIMP1, TIMP2, MMP2, TLR1, TLR2, TLR3, TLR5, TLR6, TLR7, TLR8, TLR9, NOD1, NOD2, LY96, S100A6, S100A9, S100A11, SLURP1, HMGB1, CASP3, F13A1, FGFR1, FGFR2, FGFR3, FGFR4, CD3E, IL15, HGF, CSPG4, PDGFRB, KRT222, TP53, HEXD, AMBP, NOTCH2, MMP7, JAG2, LGALS1, HULC, MIR663B, TPT1, BAX, CDK16

Compounds: LPS (PubChem-substance 53481794), PGE2 (HMDB0060041), ACh (HMDB0000895), Sulfate (HMDB0001448)

Notes on components:
- DCN: delayed expression
- INHBA: = Activin A = EDF
- Activin: Fibroblasts, Histiocytes, Endothelial cells, Lymphocytes
Literature for components:
- LPS: PMID 20945369, 22092795
- PGE2: PMID 20945369
- DCN: PMID 25837671
- EGF: PMID 11573241
- CXCL1: PMID 7485389
- hsa-miR-4485-3p: PMID 32104287
- CXCL14 RNA: PMID 32102389
- CD248 RNA: PMID 15625461
- VIM RNA: PMID 15625461
- PFN1 RNA: PMID 15625461
- SPARC RNA: PMID 15625461
- TLR4: PMID 20945369, 34017408
- CXCL8: PMID 20945369, 16385346, 32102389
- IL6: PMID 20945369, 32102389
- CCL2: PMID 20945369
- MYD88: PMID 20945369
- hsa-miR-181b: PMID 25837671
- ACHA7 (CHRNA7): PMID 27648692
- ACHE: PMID 27648692
- ptr-mir-29a (MIR29A): PMID 28771809, 26794609
- GAS5 RNA: PMID 28771809
- HCP5 RNA: PMID 28771809
- MIAT RNA: PMID 28771809
- LINC00338 RNA: PMID 28771809
- LIN28A: PMID 28771809
- hsa-miR-29b-3p: PMID 31540582
- XIST RNA: PMID 31540582, 28771809
- ptr-mir-126 (MIR126): PMID 31974341
- SCEL: PMID 31974341
- VEGFA: PMID 31974341, 18597619, 26794609
- COL1A2: PMID 31974341, 26794609
- MMP9: PMID 31974341, 16984440
- HOTAIR RNA: PMID 31974341
- TGFB2: PMID 16217483
- CNN2 RNA: PMID 16217483
- TGFB3: PMID 16217483
- FST: PMID 17576240
- COL1A1: PMID 17576240, 31540582, 28771809, 15086769, 27477081
- INHBA: PMID 17576240
- AKT1 {P}: PMID 17576240
- CXCR4: PMID 22092795, 16385346
- CXCL12: PMID 22092795, 16385346
- SMAD3 {P}: PMID 28182006
- BRD4: PMID 28182006
- FN1 RNA: PMID 28182006, 32102389
- COL1A1 RNA: PMID 28182006
- NOX4: PMID 28182006
- TAGLN RNA: PMID 28182006
- IFNA2: PMID 11685189, 18597619, 22092795
- KLF4: PMID 25876136
- ptr-mir-145 (MIR145): PMID 25876136
- BCL2: PMID 23226515, 34149889
- SFRP2: PMID 23226515
- SNAI2: PMID 23226515
- IFNB1: PMID 18597619
- KDR RNA: PMID 18597619
- PECAM1: PMID 27477081
- ACTA1: PMID 27477081, 11685189, 28182006, 25876136, 17576240, 31540582, 28771809, 10550323, 25998853, 22848228
- SERPINH1: PMID 27477081
- NFKB1: PMID 27477081
- TGFB1: PMID 27477081, 11685189, 25876136, 16217483, 17576240, 28182006, 25837671, 11573241, 32102389
- IL1B: PMID 27477081, 32102389
- ptr-mir-29b-1 (MIR29B-1): PMID 27477081
- TNF: PMID 27477081
- COL1A1: PMID 27477081
- MMP13 RNA: PMID 15086769
- FBN1: PMID 10550323
- TNC: PMID 10550323
- ELN: PMID 10550323
- ICAM1: PMID 7999272
- CXCR2: PMID 7485389
- TAGLN: PMID 32102389
- IL1A RNA: PMID 32102389
- TNFAIP3 RNA: PMID 32102389
- NFKBIZ RNA: PMID 32102389
- NFKBIA RNA: PMID 32102389
- ADAM12 RNA: PMID 32102389
- FOXE1: PMID 32102389
- CD248 RNA: PMID 32102389
- FLG: PMID 9588880
- K2C6A: PMID 9588880
- MMP28: PMID 15953044
- MMP1 RNA: PMID 16984440
- MMP3 RNA: PMID 16984440
- TIMP1 RNA: PMID 16984440
- TIMP2 RNA: PMID 16984440
- MMP2: PMID 16984440
- TLR1 RNA: PMID 20945369
- TLR2 RNA: PMID 20945369
- TLR3 RNA: PMID 20945369
- TLR5 RNA: PMID 20945369
- TLR6 RNA: PMID 20945369
- TLR7 RNA: PMID 20945369
- TLR8 RNA: PMID 20945369
- TLR9 RNA: PMID 20945369
- NOD1 RNA: PMID 20945369
- NOD2 RNA: PMID 20945369
- LY96 RNA: PMID 20945369
- S100A6: PMID 27256813
- S100A9: PMID 27256813
- S100A11: PMID 27256813
- SLURP1: PMID 27648692
- ACh: PMID 27648692
- HMGB1: PMID 27648692
- CASP3: PMID 27648692
- PECAM1: PMID 18597619
- bsmA: PMID 25998853
- F13A1: PMID 25998853
- FGFR1: PMID 12373339
- FGFR2: PMID 12373339
- FGFR3: PMID 12373339
- FGFR4: PMID 12373339
- CD3E: PMID 10469310
- IL15: PMID 10469310
- Col1a1b RNA: PMID 15086769
- HGF: PMID 16621453
- CXCR4: PMID 16385346
- Cspg4: PMID 22848228
- PDGFRB: PMID 22848228
- KRT222: PMID 22848228
- TP53: PMID 15296246
- Activin: PMID 17644256
- Sulfate: PMID 2656805
- HEXD: PMID 2656805
- AMBP: PMID 2656805
- NOTCH2: PMID 26794609
- MMP7: PMID 26794609
- JAG2: PMID 26794609
- LGALS1: PMID 33073427
- HULC RNA: PMID 34017408
- MIR663B: PMID 34017408
- MMP1: PMID 34017408
- TIMP1: PMID 34017408
- TPT1: PMID 34149889
- BAX: PMID 34149889
- CASP3: PMID 34149889
- CDK16: PMID 34149889
- hsa-miR-324-5p: PMID 34017408
References:
- Holmes CJ et al. (2017) Burn Injury Alters Epidermal Cholinergic Mediators and Increases HMGB1 and Caspase 3 in Autologous Donor Skin and Burn Margin. Shock. PMID 27648692
- Ijaz T et al. (2017) Coordinate activities of BRD4 and CDK9 in the transcriptional elongation complex are required for TGFβ-induced Nox4 expression and myofibroblast transdifferentiation. Cell Death Dis. PMID 28182006
- Zhou J et al. (2016) Protective role of microRNA-29a in denatured dermis and skin fibroblast cells after thermal injury. Biol Open. PMID 26794609
- Wang J et al. (2011) Toll-like receptors expressed by dermal fibroblasts contribute to hypertrophic scarring. J Cell Physiol. PMID 20945369
- . PMID 34017408
- Gras C et al. (2015) miR-145 Contributes to Hypertrophic Scarring of the Skin by Inducing Myofibroblast Activity. Mol Med. PMID 25876136
- Kwan P et al. (2015) MicroRNA 181b regulates decorin production by dermal fibroblasts and may be a potential therapy for hypertrophic scar. PLoS One. PMID 25837671
- Colwell AS et al. (2005) Hypertrophic scar fibroblasts have increased connective tissue growth factor expression after transforming growth factor-beta stimulation. Plast Reconstr Surg. PMID 16217483
- . PMID 17644256
- . PMID 22092795
- Cao W et al. (2019) LncRNA XIST promotes extracellular matrix synthesis, proliferation and migration by targeting miR-29b-3p/COL1A1 in human skin fibroblasts after thermal injury. Biol Res. PMID 31540582
- . PMID 34149889
- . PMID 2656805
- . PMID 10469310
- Zhu Y et al. (2016) Overexpression of miR-29b reduces collagen biosynthesisby inhibiting heat shock protein 47 during skin wound healing. Transl Res. PMID 27477081
- . PMID 16217483
- Ghahary A et al. (2001) Keratinocyte differentiation inversely regulates the expression of involucrin and transforming growth factor beta1. J Cell Biochem. PMID 11573241
- Costa AM et al. (1999) Mechanical forces induce scar remodeling. Study in non-pressure-treated versus pressure-treated hypertrophic scars. Am J Pathol. PMID 10550323
- Nedelec B et al. (2001) Myofibroblasts and apoptosis in human hypertrophic scars: the effect of interferon-alpha2b. Surgery. PMID 11685189
- Wu J et al. (2004) Gene expression of early hypertrophic scar tissue screened by means of cDNA microarrays. J Trauma. PMID 15625461
- Jiang B et al. (2020) Down-regulation of long non-coding RNA HOTAIR promotes angiogenesis via regulating miR-126/SCEL pathways in burn wound healing. Cell Death Dis. PMID 31974341
- . PMID 9588880
- Hermanns-Lê T et al. (2015) Protomyofibroblast Pathway in Early Thermal Burn Healing. Skin Pharmacol Physiol. PMID 25998853
- Neely AN et al. (1997) Proteolytic activity in human burn wounds. Wound Repair Regen. PMID 16984440
- Guo L et al. (2018) Role of XIST/miR-29a/LIN28A pathway in denatured dermis and human skin fibroblasts (HSFs) after thermal injury. J Cell Biochem. PMID 28771809
- Wang J et al. (2008) Improved scar in postburn patients following interferon-alpha2b treatment is associated with decreased angiogenesis mediated by vascular endothelial cell growth factor. J Interferon Cytokine Res. PMID 18597619
- Chen L et al. (2012) SFRP2 and slug contribute to cellular resistance to apoptosis in hypertrophic scars. PLoS One. PMID 23226515
- Avniel S et al. (2006) Involvement of the CXCL12/CXCR4 pathway in the recovery of skin following burns. J Invest Dermatol. PMID 16385346
- . PMID 31843468
- Chan RK et al. (2012) Development of a vascularized skin construct using adipose-derived stem cells from debrided burned skin. Stem Cells Int. PMID 22848228
- . PMID 16621453
- Ali-Bahar M et al. (2004) Dermal fibroblasts from different layers of human skin are heterogeneous in expression of collagenase and types I and III procollagen mRNA. Wound Repair Regen. PMID 15086769
- . PMID 32850791
- Evdokiou A et al. (2020) Characterization of Burn Eschar Pericytes. J Clin Med. PMID 32102389
- Fumagalli M et al. (2007) Imbalance between activin A and follistatin drives postburn hypertrophic scar formation in human skin. Exp Dermatol. PMID 17576240
- . PMID 15953044
- . PMID 25876136
- Ding J et al. (2011) Stromal cell-derived factor 1 (SDF-1) and its receptor CXCR4 in the formation of postburn hypertrophic scar (HTS). Wound Repair Regen. PMID 22092795
- Nanney LB et al. (1995) Distributions of melanoma growth stimulatory activity of growth-regulated gene and the interleukin-8 receptor B in human wound repair. Am J Pathol. PMID 7485389
- . PMID 33073427
- . PMID 23226515
- Castagnoli C et al. (1994) Similar ectopic expression of ICAM-1 and HLA class II molecules in hypertrophic scars following thermal injury. Burns. PMID 7999272
- . PMID 12373339
- . PMID 15296246
- Rong HT et al. (2020) Identification of differentially expressed miRNAs associated with thermal injury in epidermal stem cells based on RNA-sequencing. Exp Ther Med. PMID 32104287
- . PMID 27256813